Fatty acid biosynthesis in Prunella himalayana

Class: Lipid metabolism. Proteins placed by automatic annotation (unreviewed entries).

Member: 3-hydroxyacyl-[acyl-carrier-protein] dehydratase (EC 4.2.1.59); 3-oxoacyl-[acyl-carrier-protein] reductase (EC 1.1.1.100); beta-ketoacyl-[acyl-carrier-protein] synthase I (EC 2.3.1.41); [acyl-carrier-protein] S-malonyltransferase (EC 2.3.1.39); enoyl-[acyl-carrier-protein] reductase (NADPH, Re-specific) (EC 1.3.1.39); enoyl-[acyl-carrier-protein] reductase (EC 1.3.1.104); oleoyl-[acyl-carrier-protein] hydrolase (EC 3.1.2.14); [acyl-carrier-protein] S-acetyltransferase (EC 2.3.1.38). Genes: Fasn (PRUHIM_R14871, A0A7K5QZI8)
  a (3R)-hydroxyacyl-[ACP] = a (2E)-enoyl-[ACP] + H2O [RHEA:13097]
  (3R)-hydroxydecanoyl-[ACP] = (2E)-decenoyl-[ACP] + H2O [RHEA:41860]
  a (3R)-hydroxyacyl-[ACP] + NADP(+) = a 3-oxoacyl-[ACP] + NADPH + H(+) [RHEA:17397]
  a fatty acyl-[ACP] + malonyl-[ACP] + H(+) = a 3-oxoacyl-[ACP] + holo-[ACP] + CO2 [RHEA:22836]
  holo-[ACP] + malonyl-CoA = malonyl-[ACP] + CoA [RHEA:41792]
  dodecanoyl-[ACP] + malonyl-[ACP] + H(+) = 3-oxotetradecanoyl-[ACP] + holo-[ACP] + CO2 [RHEA:41884]
  octanoyl-[ACP] + malonyl-[ACP] + H(+) = 3-oxodecanoyl-[ACP] + holo-[ACP] + CO2 [RHEA:41852]
  decanoyl-[ACP] + malonyl-[ACP] + H(+) = 3-oxododecanoyl-[ACP] + holo-[ACP] + CO2 [RHEA:41868]
  hexanoyl-[ACP] + malonyl-[ACP] + H(+) = 3-oxooctanoyl-[ACP] + holo-[ACP] + CO2 [RHEA:41836]
  tetradecanoyl-[ACP] + malonyl-[ACP] + H(+) = 3-oxohexadecanoyl-[ACP] + holo-[ACP] + CO2 [RHEA:41900]
  butanoyl-[ACP] + malonyl-[ACP] + H(+) = 3-oxohexanoyl-[ACP] + holo-[ACP] + CO2 [RHEA:41820]
  a 2,3-saturated acyl-[ACP] + NADP(+) = a (2E)-enoyl-[ACP] + NADPH + H(+) [RHEA:22564]
  (3R)-hydroxyhexadecanoyl-[ACP] = (2E)-hexadecenoyl-[ACP] + H2O [RHEA:41908]
  (3R)-hydroxyoctanoyl-[ACP] = (2E)-octenoyl-[ACP] + H2O [RHEA:41844]
  (3R)-hydroxydodecanoyl-[ACP] = (2E)-dodecenoyl-[ACP] + H2O [RHEA:41876]
  3-oxohexadecanoyl-[ACP] + NADPH + H(+) = (3R)-hydroxyhexadecanoyl-[ACP] + NADP(+) [RHEA:41904]
  (2E)-butenoyl-[ACP] + NADPH + H(+) = butanoyl-[ACP] + NADP(+) [RHEA:41812]
  (3R)-hydroxybutanoyl-[ACP] = (2E)-butenoyl-[ACP] + H2O [RHEA:41808]
  3-oxohexanoyl-[ACP] + NADPH + H(+) = (3R)-hydroxyhexanoyl-[ACP] + NADP(+) [RHEA:41824]
  hexadecanoyl-[ACP] + malonyl-[ACP] + H(+) = 3-oxooctadecanoyl-[ACP] + holo-[ACP] + CO2 [RHEA:41916]
  3-oxobutanoyl-[ACP] + NADPH + H(+) = (3R)-hydroxybutanoyl-[ACP] + NADP(+) [RHEA:41804]
  (3R)-hydroxytetradecanoyl-[ACP] = (2E)-tetradecenoyl-[ACP] + H2O [RHEA:41892]
  3-oxooctanoyl-[ACP] + NADPH + H(+) = (3R)-hydroxyoctanoyl-[ACP] + NADP(+) [RHEA:41840]
  (3R)-hydroxyhexanoyl-[ACP] = (2E)-hexenoyl-[ACP] + H2O [RHEA:41828]
  3-oxodecanoyl-[ACP] + NADPH + H(+) = (3R)-hydroxydecanoyl-[ACP] + NADP(+) [RHEA:41856]
  (2E)-octadecenoyl-[ACP] + NADPH + H(+) = octadecanoyl-[ACP] + NADP(+) [RHEA:41928]
  (2E)-decenoyl-[ACP] + NADPH + H(+) = decanoyl-[ACP] + NADP(+) [RHEA:41864]
  (2E)-dodecenoyl-[ACP] + NADPH + H(+) = dodecanoyl-[ACP] + NADP(+) [RHEA:41880]
  3-oxododecanoyl-[ACP] + NADPH + H(+) = (3R)-hydroxydodecanoyl-[ACP] + NADP(+) [RHEA:41872]
  (2E)-tetradecenoyl-[ACP] + NADPH + H(+) = tetradecanoyl-[ACP] + NADP(+) [RHEA:41896]
  acetyl-[ACP] + malonyl-[ACP] + H(+) = 3-oxobutanoyl-[ACP] + holo-[ACP] + CO2 [RHEA:41800]
  3-oxotetradecanoyl-[ACP] + NADPH + H(+) = (3R)-hydroxytetradecanoyl-[ACP] + NADP(+) [RHEA:41888]
  tetradecanoyl-[ACP] + H2O = tetradecanoate + holo-[ACP] + H(+) [RHEA:30123]
  (2E)-hexenoyl-[ACP] + NADPH + H(+) = hexanoyl-[ACP] + NADP(+) [RHEA:41832]
  (2E)-hexadecenoyl-[ACP] + NADPH + H(+) = hexadecanoyl-[ACP] + NADP(+) [RHEA:41912]
  holo-[ACP] + acetyl-CoA = acetyl-[ACP] + CoA [RHEA:41788]
  hexadecanoyl-[ACP] + H2O = hexadecanoate + holo-[ACP] + H(+) [RHEA:41932]
  3-oxooctadecanoyl-[ACP] + NADPH + H(+) = (3R)-hydroxyoctadecanoyl-[ACP] + NADP(+) [RHEA:41920]
  (2E)-octenoyl-[ACP] + NADPH + H(+) = octanoyl-[ACP] + NADP(+) [RHEA:41848]
  (3R)-hydroxyoctadecanoyl-[ACP] = (2E)-octadecenoyl-[ACP] + H2O [RHEA:41924]
Member: [acyl-carrier-protein] S-malonyltransferase (EC 2.3.1.39). Genes: Aft91 (PRUHIM_R06465, A0A7K5QBZ7), Mcat (PRUHIM_R11559, A0A7K5R8E0)
  holo-[ACP] + malonyl-CoA = malonyl-[ACP] + CoA [RHEA:41792]
Member: very-long-chain (3R)-3-hydroxyacyl-CoA dehydratase (EC 4.2.1.134). Genes: Hacd1 (PRUHIM_R11969, A0A7K5QAW6), Hacd4 (PRUHIM_R08738, A0A7K5QBY0), Hacd2 (PRUHIM_R04765, A0A7K5QJJ0)
  a very-long-chain (3R)-3-hydroxyacyl-CoA = a very-long-chain (2E)-enoyl-CoA + H2O [RHEA:45812]
  (3R)-hydroxyhexadecanoyl-CoA = (2E)-hexadecenoyl-CoA + H2O [RHEA:39159]
